Murein Biosynthesis in Yersinia ruckeri Big Creek 74
Subsystem of EMBL GEMs Yersinia ruckeri Big Creek 74, a genome-scale metabolic model of Yersinia ruckeri Big Creek 74. It holds 12 reactions and 10 genes.
The model file names no subsystems; reactions are grouped by the subsystem or pathway that their identifiers have in BiGG, VMH, KEGG or MetaCyc, so a group may be only a fragment of its pathway.

1. Murein D,D-carboxypeptidase (murein5p3p) (periplasm) (MDDCP5pp), EC 3.4.16.4
   H2O + Two linked disacharide pentapeptide and tripeptide murein units (uncrosslinked, middle of chain) => D-Alanine + Two linked disacharide tetrapeptide and tripeptide murein units (uncrosslinked, middle of chain)  (periplasm)
   Genes: YR821_RS06095 or dacA or dacB

2. Murein L,D-carboxypeptidase (murein4p3p) (periplasm) (MLDCP2Bpp), EC 3.4.17.13
   H2O + Two linked disacharide tetrapeptide and tripeptide murein units (uncrosslinked, middle of chain) => D-Alanine + Two linked disacharide tripeptide murein units (uncrosslinked, middle of chain)  (periplasm)

3. Murein polymerizing transglycosylase (MPTG)
   2 Undecaprenyl-diphospho-N-acetylmuramoyl-(N-acetylglucosamine)-L-ala-D-glu-meso-2,6-diaminopimeloyl-D-ala-D-ala [cytosol] => 2 H+ [cytosol] + 2 Undecaprenyl diphosphate [cytosol] + Two linked disacharide pentapeptide murein units (uncrosslinked, middle of chain) [periplasm]
   Genes: WP_038242953.1 or WP_045844239.1 or WP_045844457.1 or (murJ and WP_038242953.1) or (murJ and WP_045844239.1)

4. Murein crosslinking transpeptidase 1A:(A2pm->D-ala) (periplasm) (MCTP1App)
   Two linked disacharide pentapeptide murein units (uncrosslinked, middle of chain) => D-Alanine + Two disacharide linked murein units, pentapeptide crosslinked tetrapeptide (A2pm->D-ala) (middle of chain)  (periplasm)
   Genes: YR821_RS02870 or mrdA or WP_038242953.1 or WP_045844457.1

5. Murein D,D-carboxypeptidase (murein5px4p) (periplasm) (MDDCP1pp), EC 3.4.16.4
   H2O + Two disacharide linked murein units, pentapeptide crosslinked tetrapeptide (A2pm->D-ala) (middle of chain) => D-Alanine + Two disacharide linked murein units, tetrapeptide corsslinked tetrapeptide (A2pm->D-ala) (middle of chain)  (periplasm)
   Genes: YR821_RS06095 or dacA or dacB

6. Murein L,D-carboxypeptidase (murein5px4p) (periplasm) (MLDCP1App), EC 3.4.17.13
   H2O + Two disacharide linked murein units, pentapeptide crosslinked tetrapeptide (A2pm->D-ala) (middle of chain) => D-Alanyl-D-alanine + Two disacharide linked murein units, tripeptide crosslinked tetrapeptide (A2pm->D-ala) (middle of chain)  (periplasm)

7. Murein crosslinking transpeptidase 1B:(A2pm->A2pm) (periplasm) (MCTP1Bpp)
   Two linked disacharide pentapeptide murein units (uncrosslinked, middle of chain) => D-Alanyl-D-alanine + Two disacharide linked murein units, pentapeptide corsslinked tripeptide (A2pm->A2pm) (middle of chain)  (periplasm)
   Genes: WP_038242953.1 or WP_045844457.1

8. Murein D,D-carboxypeptidase (murein5p5p) (periplasm) (MDDCP3pp), EC 3.4.16.4
   H2O + Two linked disacharide pentapeptide murein units (uncrosslinked, middle of chain) => D-Alanine + Two linked disacharide pentapeptide and tetrapeptide murein units (uncrosslinked, middle of chain)  (periplasm)
   Genes: YR821_RS06095 or dacA or dacB

9. Murein D,D-carboxypeptidase (murein5p4p) (periplasm) (MDDCP4pp), EC 3.4.16.4
   H2O + Two linked disacharide pentapeptide and tetrapeptide murein units (uncrosslinked, middle of chain) => D-Alanine + Two linked disacharide tetrapeptide murein units (uncrosslinked, middle of chain)  (periplasm)
   Genes: YR821_RS06095 or dacA or dacB

10. Murein polymerizing transglycosylase 2 (three linked units) (MPTG2)
   Undecaprenyl-diphospho-N-acetylmuramoyl-(N-acetylglucosamine)-L-ala-D-glu-meso-2,6-diaminopimeloyl-D-ala-D-ala [cytosol] + Two linked disacharide pentapeptide murein units (uncrosslinked, middle of chain) [periplasm] => H+ [cytosol] + Undecaprenyl diphosphate [cytosol] + Three linked disacharide pentapeptide murein units (uncrosslinked, middle of chain) [periplasm]
   Genes: mtgA or WP_038242953.1 or WP_045844239.1 or WP_045844457.1 or (murJ and WP_038242953.1) or (murJ and WP_045844239.1)

11. Murein crosslinking transpeptidase 1A:(A2pm->D-ala) (periplasm) (MCTP2App)
   Three linked disacharide pentapeptide murein units (uncrosslinked, middle of chain) => 2 D-Alanine + Three disacharide linked murein units (pentapeptide crosslinked tetrapeptide (A2pm->D-ala) tetrapeptide corsslinked tetrapeptide (A2pm->D-ala)) (middle of chain)  (periplasm)
   Genes: YR821_RS02870 or mrdA or WP_038242953.1 or WP_045844457.1

12. Murein D,D-carboxypeptidase (murein5px4px4p) (periplasm) (MDDCP2pp), EC 3.4.16.4
   H2O + Three disacharide linked murein units (pentapeptide crosslinked tetrapeptide (A2pm->D-ala) tetrapeptide corsslinked tetrapeptide (A2pm->D-ala)) (middle of chain) => D-Alanine + Three disacharide linked murein units (tetrapeptide crosslinked tetrapeptide (A2pm->D-ala) & tetrapeptide corsslinked tetrapeptide (A2pm->D-ala)) (middle of chain)  (periplasm)
   Genes: YR821_RS06095 or dacA or dacB

Genes: YR821_RS02870, mrdA, WP_038242953.1, WP_045844457.1, YR821_RS06095, dacA, dacB, WP_045844239.1, murJ, mtgA